MapMan bin: Protein biosynthesis > translation elongation > eEF2 mRNA-translocation factor activity > regulatory eEF2 diphthamide-modification > diphthine methyl ester synthase (DPH5)
Species: Brachypodium distachyon
Database: MapMan bin assignment (PLAZA 5.0)
Identifier: 17.5.2.2.5
Parent bin: Protein biosynthesis > translation elongation > eEF2 mRNA-translocation factor activity > regulatory eEF2 diphthamide-modification

Genes assigned to this bin (1):
- LOC100846135 (probable diphthine methyl ester synthase)
